MapMan bin: Protein translocation > endoplasmic reticulum > GET post-translational insertion system > GET4-GET5 scaffold subcomplex > component SGT2
Species: Panicum hallii
Database: MapMan bin assignment (PLAZA 5.0)
Identifier: 23.3.2.3.2
Parent bin: Protein translocation > endoplasmic reticulum > GET post-translational insertion system > GET4-GET5 scaffold subcomplex

Genes assigned to this bin (1):
- Pahal.7G348500
